Responses to stimuli: biotic stimuli and stresses

Organism: Hordeum vulgare
Source: Plant Reactome R-HVU-9612650; GO: response to stimulus (GO:0050896)

Inferred computationally, by protein orthology, from the curated rice pathway; names of forms and residue numbers follow that pathway's proteins.

Child pathways:
- Recognition of fungal and bacterial pathogens and immunity response

Members (sub-pathways included) (14): HORVU.MOREX.r3.4HG0409440, HORVU.MOREX.r3.5HG0484640, HORVU.MOREX.r3.6HG0633720, HORVU.MOREX.r3.7HG0685360, LOC123395626, LOC123395903, LOC123410788, LOC123424819, LOC123424924, LOC123442184, LOC123443253, LOC123443473, LOC123449930, LOC123452630